MapMan bin: RNA biosynthesis > transcriptional regulation > transcription factor (PLATZ)
Species: Petunia axillaris
Database: MapMan bin assignment (PLAZA 5.0)
Identifier: 15.5.41
Parent bin: RNA biosynthesis > transcriptional regulation

Genes assigned to this bin (14):
Peaxi162Scf00045g00127, Peaxi162Scf00088g00218, Peaxi162Scf00102g01153, Peaxi162Scf00108g00314, Peaxi162Scf00146g00112, Peaxi162Scf00185g00039, Peaxi162Scf00199g00612, Peaxi162Scf00236g00013, Peaxi162Scf00337g00623, Peaxi162Scf00385g00106, Peaxi162Scf00500g00115, Peaxi162Scf00921g00004, Peaxi162Scf00959g00126, Peaxi162Scf01243g00018
